Organism: Chenopodium quinoa
Source: MapMan bin assignment (MapMan store resource 546)

Genes assigned to this bin (3):
- aur62039964-ra
- aur62039750-ra
- aur62015502-ra

MapMan bin: Protein biosynthesis > ribosome biogenesis > large ribosomal subunit (LSU) > LSU processome > pre-60S ribosomal subunit nuclear assembly > regulatory GTPase (NOG1)
Identifier: 17.1.2.2.1.14
Parent bin: Protein biosynthesis > ribosome biogenesis > large ribosomal subunit (LSU) > LSU processome > pre-60S ribosomal subunit nuclear assembly
